Organism: Dissoconium aciculare CBS 342.82. Proteins placed by automatic annotation (unreviewed entries).

Other members. Genes: K489DRAFT_389600 (A0A6J3M1N1), K489DRAFT_319371 (A0A6J3M3M4), K489DRAFT_379824 (A0A6J3M733)

Pathway: protein sumoylation (protein modification) in Dissoconium aciculare CBS 342.82.
